RNA processing > organelle machinery > RNA modification > C-to-U RNA editing > PPR-type RNA editing factor activities > RNA editing factor (CREF7)
Brassica napus, MapMan bin assignment (PLAZA 5.0)

Identifier: 16.11.3.3.4.34
Parent bin: RNA processing > organelle machinery > RNA modification > C-to-U RNA editing > PPR-type RNA editing factor activities

Genes assigned to this bin (2):
- A07p17460
- C07p25390
